A KEGG organism pathway
Organism: Eubacterium limosum (Prokaryotes > Bacteria > Clostridia > Eubacterium)
Projected from a reference pathway through KEGG orthologs, so not all of it need apply to this organism.

[Genes]
* B2M23_17025: RNA polymerase sigma factor RpoD [K03086]
* B2M23_00555: RNA polymerase sigma-54 factor [K03092]

The pathway described above: Flagellar assembly - Eubacterium limosum
KEGG pathway elim02040
Class: Cellular Processes > Cell motility
